5-phospho-alpha-D-ribose 1-diphosphate biosynthesis in Desulfofarcimen acetoxidans DSM 771

Class: Metabolic intermediate biosynthesis. Proteins placed by automatic annotation (unreviewed entries).

Sub-pathway: 5-phospho-alpha-D-ribose 1-diphosphate from D-ribose 5-phosphate (route I)
Step 1 of 1: ribose-phosphate diphosphokinase (EC 2.7.6.1). Genes: prs (Dtox_0206, C8W303)
  D-ribose 5-phosphate + ATP = 5-phospho-alpha-D-ribose 1-diphosphate + AMP + H(+) [RHEA:15609]

Not placed at a step:
Member: phosphopentomutase (EC 5.4.2.7). Genes: deoB (Dtox_2053, C8VYX2)
  2-deoxy-alpha-D-ribose 1-phosphate = 2-deoxy-D-ribose 5-phosphate [RHEA:27658]
  alpha-D-ribose 1-phosphate = D-ribose 5-phosphate [RHEA:18793]
